Organism: Sphingomonas jinjuensis. Proteins placed by automatic annotation (unreviewed entries).

Member: apolipoprotein N-acyltransferase (EC 2.3.1.269). Genes: lnt (GGQ80_001131, A0A840F1M3)
  N-terminal S-1,2-diacyl-sn-glyceryl-L-cysteinyl-[lipoprotein] + a glycerophospholipid = N-acyl-S-1,2-diacyl-sn-glyceryl-L-cysteinyl-[lipoprotein] + a 2-acyl-sn-glycero-3-phospholipid + H(+) [RHEA:48228]

Pathway: lipoprotein biosynthesis (N-acyl transfer) (protein modification) in Sphingomonas jinjuensis.
